MapMan bin: Coenzyme metabolism > chlorophyll metabolism > chlorophyll biosynthesis > Mg-protoporphyrin IX monomethylester cyclase complex
Species: Tarenaya hassleriana
Database: MapMan bin assignment (PLAZA 5.0)
Identifier: 7.13.1.3
Parent bin: Coenzyme metabolism > chlorophyll metabolism > chlorophyll biosynthesis
Child terms with annotated genes: Coenzyme metabolism > chlorophyll metabolism > chlorophyll biosynthesis > Mg-protoporphyrin IX monomethylester cyclase complex > catalytic component CRD1 (2); Coenzyme metabolism > chlorophyll metabolism > chlorophyll biosynthesis > Mg-protoporphyrin IX monomethylester cyclase complex > scaffolding component LCAA (1)

Coenzyme metabolism > chlorophyll metabolism > chlorophyll biosynthesis > Mg-protoporphyrin IX monomethylester cyclase complex > catalytic component CRD1 (2):
THA.LOC104803235 THA.LOC104824384

Coenzyme metabolism > chlorophyll metabolism > chlorophyll biosynthesis > Mg-protoporphyrin IX monomethylester cyclase complex > scaffolding component LCAA (1):
- THA.LOC104809827
